One subsystem of Gut microbiome atlas model msp_0933, a genome-scale metabolic model of unclassified Blautia (metagenomic species pangenome msp_0933): 7 reactions.
The model file names no subsystems; reactions are grouped by the subsystem or pathway that their identifiers have in BiGG, VMH, KEGG or MetaCyc, so a group may be only a fragment of its pathway.

reaction | equation | compartment | EC | gene rule | PMID
5-Oxoproline amidohydrolase (ATP-hydrolysing) | 2 H2O + ATP + 5-Oxoproline => ADP + Phosphate + L-Glutamate + H+ | cytosol | 3.5.2.9 | - | -
glutathione hydralase (periplasmic) | H2O + GSH <=> L-Glutamate + Cys-Gly | cytosol | 2.3.2.2, 3.4.11.4 | - | -
membrane alanyl aminopeptidase | H2O + Cys-Gly <=> Glycine + L-Cysteine | cytosol | 3.4.11.2, 3.4.11.1, 3.4.11.23, 3.4.13.3 | - | -
Isocitrate:NADP+ oxidoreductase (decarboxylating) | NADP + Isocitrate => NADPH + CO2 + 2-Oxoglutarate | cytosol | 1.1.1.42 | - | -
S-adenosylmethioninamine:cadaverine 3-aminopropyltransferase | S-Adenosylmethioninamine + Cadaverine => H+ + 5-Methylthioadenosine + Aminopropylcadaverine | cytosol | 2.5.1.16 | - | -
2'-deoxyribonucleoside-diphosphate:tryparedoxin-disulfide | H2O + 2'-Deoxyribonucleoside diphosphate + Tryparedoxin disulfide => 2 H+ + Ribonucleoside diphosphate + Tryparedoxin | cytosol | 1.17.4.1 | - | -
2'-deoxyribonucleoside-diphosphate:trypanothione-disulfide | TSH + Ribonucleoside diphosphate => H2O + TSST + 2'-Deoxyribonucleoside diphosphate | cytosol | 1.17.4.1 | - | -

Subsystem: Glutathione metabolism